Isomerases: racemases and epimerases (EC 5.1) in the metabolic network rhea_FLAPJ of Flavobacterium psychrophilum (strain ATCC 49511 / DSM 21280 / CIP 103535 / JIP02/86)

- diaminopimelate epimerase: meso-2,6-diaminopimelate <=> (2S,6S)-2,6-diaminopimelate [generic compartment 1]. Genes: FP1215. EC 5.1.1.7
